Hexose metabolism in Proteiniclasticum ruminis

Class: Carbohydrate metabolism. Proteins placed by automatic annotation (unreviewed entries).

Member: aldose 1-epimerase (EC 5.1.3.3). Genes: SAMN04488695_101671 (A0A1I4YLX6)
  alpha-D-glucose = beta-D-glucose [RHEA:10264]
